Selenocysteinyl-tRNA(Sec) biosynthesis in Actinacidiphila alni

Class: Aminoacyl-tRNA biosynthesis. Proteins placed by automatic annotation (unreviewed entries).

Sub-pathway: L-seryl-tRNA(Sec) from L-serine and tRNA(Sec)
Step 1 of 1: serine--tRNA ligase (EC 6.1.1.11). Genes: serS (SAMN05216251_102341, A0A1I1ZAT2)
  tRNA(Ser) + L-serine + ATP = L-seryl-tRNA(Ser) + AMP + diphosphate + H(+) [RHEA:12292]
  tRNA(Sec) + L-serine + ATP = L-seryl-tRNA(Sec) + AMP + diphosphate + H(+) [RHEA:42580]
